Reactions with no subsystem in Chrysoparadoxa australica (part 5 of 13)
Subsystem of phaeogem Chrysoparadoxa australica, a genome-scale metabolic model of Chrysoparadoxa australica. It holds 1429 reactions and 3883 genes.

- maltohexaose + D-glucopyranose <=> maltopentaose + maltose in the cytosol. Amylomaltase (maltopentaose), encoded by (C_australica_Contig_103_4_1) or (C_australica_Contig_5158_1_1) or (C_australica_Contig_4123_1_1).
- maltopentaose + H2O => maltotetraose + D-glucopyranose in the cytosol. Maltodextrin glucosidase (maltopentaose), encoded by (C_australica_Contig_93_17_1) or (C_australica_Contig_384_6_1) or (C_australica_Contig_233_6_4).
- an unbranched α-(1,6)-D-mannan + H2O => 2 a 1,6-α-D-mannosyloligosaccharide in the cytosol. 1,6-alpha-D-mannan mannanohydrolase, encoded by C_australica_Contig_362_7_1.
- pullulan + H2O => panose in the cytosol. neopullulanase, encoded by C_australica_Contig_10175_1_1 and C_australica_Contig_18567_1_1.
- H2O + an α-D-glucuronoside => D-glucopyranuronate + an alcohol in the cytosol. alpha-D-glucosiduronate glucuronohydrolase, encoded by C_australica_Contig_28_6_1.
- a sialyloligosaccharide + H2O => an oligosaccharide + N-acetylneuraminate in the cytosol. acetylneuraminidase, encoded by C_australica_Contig_3438_1_1.
- N-acetylneuraminate + acetyl-CoA => N-acetyl-7-O-acetylneuraminate + coenzyme A in the cytosol. Acetyl-CoA:N-acetylneuraminate 7-O-acetyltransferase, encoded by (C_australica_Contig_1213_6_1) or (C_australica_Contig_1213_5_1).
- N-acetylneuraminate + acetyl-CoA => N-acetyl-9-O-acetylneuraminate + coenzyme A in the cytosol. Acetyl-CoA:N-acetylneuraminate 9-O-acetyltransferase, encoded by (C_australica_Contig_1213_5_1) or (C_australica_Contig_1213_6_1).
- N-acetyl-9-O-acetylneuraminate + H2O => N-acetylneuraminate + H+ + acetate in the cytosol. N-Acetyl-9-O-acetylneuraminate 9-O-acetylhydrolase, encoded by C_australica_Contig_6825_1_1.
- a β-D-galactoside + H2O => a non galactosylated galactose acceptor + Galactose in the cytosol. 3.2.1.23-RXN, encoded by (C_australica_Contig_943_1_1) or (C_australica_Contig_905_1_1) or (C_australica_Contig_1150_1_1) or (C_australica_Contig_514_5_14) or (C_australica_Contig_1777_3_1) or (C_australica_Contig_2451_3_1) or (C_australica_Contig_943_1_1 and C_australica_Contig_633_2_6 and C_australica_Contig_7756_1_1 and C_australica_Contig_1150_1_1).
- Galactose + NADP+ <=> D-galactono-1,5-lactone + NADPH + H+ in the cytosol. D-Galactose:NADP+ 1-oxidoreductase, encoded by C_australica_Contig_4861_1_1.
- Galactose + dioxygen => D-galacto-hexodialdose + hydrogen peroxide in the cytosol. D-Galactose:oxygen 6-oxidoreductase, encoded by C_australica_Contig_472_10_1 and C_australica_Contig_1523_2_1.
- aldehydo-D-galactose <=> Galactose in the cytosol. RXN-14409, no gene assigned.
- H2O + a β-D-mannoside => β-D-mannopyranose + a non glycosylated sugar acceptor in the cytosol. beta-D-mannosidase, encoded by (C_australica_Contig_179_10_4) or (C_australica_Contig_92_8_1) or (C_australica_Contig_20544_1_1).
- a globotriosylceramide + H2O => a lactosylceramide + Galactose in the cytosol. alpha-galactosidase, encoded by (C_australica_Contig_135_7_11) or (C_australica_Contig_264_11_1) or (C_australica_Contig_264_11_1 and C_australica_Contig_135_7_11) or (C_australica_Contig_7791_1_1).
- an N-acetyl-β-D-hexosaminide + H2O => an N-acetyl-β-D-hexosamine + an alcohol in the cytosol. 3.2.1.52-RXN, encoded by (C_australica_Contig_1020_4_1) or (C_australica_Contig_4916_1_1).
- a β-D-glucan with a C3-substituted glucose + H2O => 2 a β-D glucan in the cytosol. 1,3-(1,3,1,4)-beta-D-glucan 3(4)-glucanohydrolase, encoded by (C_australica_Contig_1763_4_1) or (C_australica_Contig_363_11_1) or (C_australica_Contig_1132_3_1 and C_australica_Contig_1129_2_1 and C_australica_Contig_1763_4_1 and C_australica_Contig_1763_3_1 and C_australica_Contig_363_11_1) or (C_australica_Contig_1763_3_1).
- a dextran + H2O => glucose in the cytosol. exo-1,6-beta-glucosidase, encoded by predicted_Ecto_sp12_S_contig70381_38160_1_vs_C-australica_Contig_10030.
- lichenan + H2O => a short glucan in the cytosol. (1->3)-(1->4)-beta-D-glucan 4-glucanohydrolase, encoded by (C_australica_Contig_194_6_1) or (C_australica_Contig_21807_1_1) or (C_australica_Contig_2508_1_1).
- a glycopeptide-D-mannosyl-N4-(N-acetyl-D-glucosaminyl)2-asparagine + H2O => N-acetyl-D-glucosamine-asparagine + a glycopeptide-D-mannosyl-N4-N-acetyl-D-glucosamine in the cytosol. N,N'-diacetylchitobiosyl beta-N-acetylglucosaminidase, encoded by (C_australica_Contig_1020_4_1) or (C_australica_Contig_7972_1_1).
- core 1 + H2O => β-D-galactosyl-(1→3)-N-acetyl-D-galactosamine + a [protein]-(L-serine/L-threonine) in the cytosol. D-galactosyl-3-(N-acetyl-alpha-D-galactosaminyl)-L-serine mucinaminohydrolase, encoded by C_australica_Contig_2096_1_1.
- ATP + a [protein]-(L-serine/L-threonine) => ADP + a [protein] (L-serine/L-threonine) phosphate + H+ in the cytosol. 2.7.11.13-RXN, encoded by (C_australica_Contig_285_18_1 and C_australica_Contig_285_20_1) or (C_australica_Contig_194_14_1) or (C_australica_Contig_258_6_1 and C_australica_Contig_258_7_1) or (C_australica_Contig_175_4_1) or (C_australica_Contig_651_11_2) or (C_australica_Contig_302_1_10 and C_australica_Contig_192_17_1 and C_australica_Contig_342_11_1) or (C_australica_Contig_1003_7_1 and C_australica_Contig_728_4_2) or (C_australica_Contig_759_2_2) or (C_australica_Contig_381_5_1) or (C_australica_Contig_362_14_1) or (C_australica_Contig_356_8_3 and C_australica_Contig_656_7_1) or (C_australica_Contig_51_17_1) or (C_australica_Contig_494_15_2) or (C_australica_Contig_84_5_1) or (C_australica_Contig_1592_1_2 and C_australica_Contig_100_1_2 and C_australica_Contig_1697_1_3).
- a [protein] (L-serine/L-threonine) phosphate + H2O => a [protein]-(L-serine/L-threonine) + phosphate in the cytosol. 3-hydroxy 3-methylglutaryl coenzymeA reductase phosphatase, encoded by (C_australica_Contig_649_2_2) or (C_australica_Contig_333_9_1) or (C_australica_Contig_704_8_1) or (C_australica_Contig_395_13_2) or (C_australica_Contig_348_17_1) or (C_australica_Contig_37_8_3) or (C_australica_Contig_738_9_3) or (C_australica_Contig_602_5_2) or (C_australica_Contig_74_17_1) or (C_australica_Contig_408_13_2) or (C_australica_Contig_75_1_12) or (C_australica_Contig_21_3_1) or (C_australica_Contig_33_8_3) or (C_australica_Contig_979_1_1) or (C_australica_Contig_226_12_1) or (C_australica_Contig_358_17_3) or (C_australica_Contig_5_11_1) or (C_australica_Contig_353_3_1) or (C_australica_Contig_273_14_1) or (C_australica_Contig_546_3_1) or (C_australica_Contig_311_1_1) or (C_australica_Contig_480_9_2) or (C_australica_Contig_673_1_2) or (C_australica_Contig_501_10_1) or (C_australica_Contig_502_9_2) or (C_australica_Contig_6289_1_1) or (C_australica_Contig_1074_1_5) or (C_australica_Contig_6_3_1) or (C_australica_Contig_542_9_1) or (C_australica_Contig_29_12_1) or (C_australica_Contig_1901_1_1) or (C_australica_Contig_470_4_2) or (C_australica_Contig_59_32_1) or (C_australica_Contig_41_25_1) or (C_australica_Contig_644_2_1) or (C_australica_Contig_99_8_3) or (C_australica_Contig_196_9_1) or (C_australica_Contig_213_13_1) or (C_australica_Contig_467_10_5) or (C_australica_Contig_291_3_2) or (C_australica_Contig_712_4_1) or (C_australica_Contig_5_12_1) or (C_australica_Contig_434_13_1) or (C_australica_Contig_774_7_1) or (C_australica_Contig_1750_1_1) or (C_australica_Contig_1267_2_1) or (C_australica_Contig_522_1_6) or (C_australica_Contig_494_17_1) or (C_australica_Contig_131_23_1) or (C_australica_Contig_148_10_1) or (C_australica_Contig_1514_4_1) or (C_australica_Contig_59_14_1) or (C_australica_Contig_361_6_2) or (C_australica_Contig_290_14_1) or (C_australica_Contig_74_7_1) or (C_australica_Contig_126_25_1) or (C_australica_Contig_738_5_1) or (C_australica_Contig_66_18_1) or (C_australica_Contig_1254_2_1) or (C_australica_Contig_168_1_1) or (C_australica_Contig_869_1_1) or (C_australica_Contig_1650_2_3) or (C_australica_Contig_36_3_1) or (C_australica_Contig_517_8_5) or (C_australica_Contig_207_9_1) or (C_australica_Contig_221_17_1) or (C_australica_Contig_790_2_2) or (C_australica_Contig_247_10_1) or (C_australica_Contig_63_15_2) or (C_australica_Contig_1625_1_1) or (C_australica_Contig_547_13_2) or (C_australica_Contig_632_5_3) or (C_australica_Contig_851_3_1) or (C_australica_Contig_533_9_2) or (C_australica_Contig_310_4_1) or (C_australica_Contig_435_8_2) or (C_australica_Contig_232_14_1) or (C_australica_Contig_220_3_1) or (C_australica_Contig_37_17_1) or (C_australica_Contig_328_4_1) or (C_australica_Contig_818_7_2) or (C_australica_Contig_200_10_1) or (C_australica_Contig_709_14_1) or (C_australica_Contig_1053_4_1) or (C_australica_Contig_64_11_2) or (C_australica_Contig_410_2_1) or (C_australica_Contig_845_11_1) or (C_australica_Contig_64_9_1) or (C_australica_Contig_303_13_1) or (C_australica_Contig_1792_1_3) or (C_australica_Contig_41_19_1) or (C_australica_Contig_273_20_1) or (C_australica_Contig_168_1_1 and C_australica_Contig_264_2_2 and C_australica_Contig_818_7_2 and C_australica_Contig_1554_3_1) or (C_australica_Contig_6289_1_1 and C_australica_Contig_1027_2_1) or (C_australica_Contig_22_18_1 and C_australica_Contig_196_9_1) or (C_australica_Contig_658_2_1) or (C_australica_Contig_59_31_1) or (C_australica_Contig_213_2_1) or (C_australica_Contig_1262_1_1) or (C_australica_Contig_15_28_1) or (C_australica_Contig_1083_1_5) or (C_australica_Contig_358_17_3 and C_australica_Contig_1541_1_7) or (C_australica_Contig_11742_1_1 and C_australica_Contig_16388_1_1 and C_australica_Contig_10041_1_1) or (C_australica_Contig_646_3_1 and C_australica_Contig_62_29_1) or (C_australica_Contig_4367_1_1) or (C_australica_Contig_789_2_1) or (C_australica_Contig_208_17_1) or (C_australica_Contig_966_7_1) or (C_australica_Contig_862_6_1) or (C_australica_Contig_8703_2_1) or (C_australica_Contig_973_2_1) or (C_australica_Contig_412_5_1) or (C_australica_Contig_1668_1_2) or (C_australica_Contig_13_18_11) or (C_australica_Contig_380_2_1) or (C_australica_Contig_145_4_1) or (C_australica_Contig_18711_1_1) or (C_australica_Contig_6419_1_1) or (C_australica_Contig_2938_2_1) or (C_australica_Contig_974_1_1) or (C_australica_Contig_908_10_3) or (C_australica_Contig_5231_1_1) or (C_australica_Contig_691_4_1) or (C_australica_Contig_3571_3_1) or (C_australica_Contig_310_10_3) or (C_australica_Contig_11612_2_1) or (C_australica_Contig_985_3_1) or (C_australica_Contig_349_20_4) or (C_australica_Contig_1122_2_3) or (C_australica_Contig_20471_1_1) or (C_australica_Contig_21210_1_1) or (C_australica_Contig_22156_1_1) or (C_australica_Contig_279_2_14) or (C_australica_Contig_145_5_1) or (C_australica_Contig_7481_1_1).
- a pyrimidine ribonucleotide + H2O => a pyrimidine base + D-ribose 5-phosphate in the cytosol. Pyr5N, encoded by (C_australica_Contig_5223_1_1) or (C_australica_Contig_4888_1_1) or (C_australica_Contig_2852_1_1) or (C_australica_Contig_10068_1_1).
- a hypoxanthine in DNA + H2O => an apurinic site within DNA + hypoxanthine in the cytosol. DNA(hypoxanthine) glycohydrolase, encoded by C_australica_Contig_15488_1_1.
- an alkylated DNA + H2O => a DNA containing an apurinic/apyrimidinic site + an alkylated nucleobase in the cytosol. 3-methyladenine DNA glycosylase II, encoded by (C_australica_Contig_19614_1_1) or (C_australica_Contig_1565_1_1).
- a ring-opened 7-methylguanine in DNA + H2O => 2,6-diamino-4-hydroxy-5-(N-methyl)formamidopyrimidine + a 5'-phospho-[DNA] + a [DNA]-nucleotide-3'-phosphate + 4-oxo-2-pentenal + 2 H+ in the cytosol. 2,6-diamino-4-hydroxy-5(N-methyl)formamidopyrimidine-DNA glycosylase, encoded by (C_australica_Contig_1634_1_1) or (C_australica_Contig_94_6_1) or (C_australica_Contig_6554_1_1 and C_australica_Contig_18505_1_1 and C_australica_Contig_3582_1_1) or (C_australica_Contig_7586_1_1) or (C_australica_Contig_319_11_3).
- cis-stilbene oxide + H2O => (1R,2R)-1,2-diphenylethane-1,2-diol in the cytosol. cis-stilbene-oxide hydrolase, encoded by (C_australica_Contig_2_51_1 and C_australica_Contig_645_4_2) or (C_australica_Contig_14013_1_1).
- a peptide with an N-terminal Xaa-L-proline + H2O => a proteinogenic amino acid + a peptide with an N-terminal L-proline + H+ in the cytosol. 3.4.11.1-RXN, encoded by (C_australica_Contig_601_1_12) or (C_australica_Contig_396_11_3) or (C_australica_Contig_579_8_3) or (C_australica_Contig_167_24_1) or (C_australica_Contig_1179_1_8) or (C_australica_Contig_529_12_2) or (C_australica_Contig_912_8_1) or (C_australica_Contig_3435_1_1) or (C_australica_Contig_321_10_27) or (C_australica_Contig_13342_1_1) or (C_australica_Contig_4773_1_1) or (C_australica_Contig_177_12_1) or (C_australica_Contig_2639_2_1) or (C_australica_Contig_7913_1_1) or (C_australica_Contig_16334_1_1).
- a peptide with an N-terminal L-proline + H2O => L-proline + a peptide in the cytosol. Pro-X aminopeptidase, encoded by (C_australica_Contig_113_5_4) or (C_australica_Contig_1267_1_73) or (C_australica_Contig_21695_1_1) or (C_australica_Contig_2283_1_3).
- a peptide with an N-terminal L-leucine + H2O => L-leucine + a peptide in the cytosol. Aeromonas proteolytica aminopeptidase, encoded by C_australica_Contig_10190_1_1.
- L-leucine + NAD+ + H2O => H+ + ammonium + NADH + 4-methyl-2-oxopentanoate in the cytosol. L-leucine:NAD+ oxidoreductase(deaminating), encoded by C_australica_Contig_10063_1_1.
- 4-methyl-2-oxopentanoate + a [BCAA dehydrogenase E2 protein] N6-lipoyl-L-lysine + H+ => a [apo BCAA dehydrogenase E2 protein] N6-S-[3-methylbutanoyl]dihydrolipoyl-L-lysine + CO2 in the cytosol. 4-methyl-2-oxopentanoate dehydrogenase (lipoamide), encoded by (C_australica_Contig_1488_2_1) or (C_australica_Contig_49_20_6) or (C_australica_Contig_729_2_1) or (C_australica_Contig_14797_1_1) or (C_australica_Contig_9250_1_1) or (C_australica_Contig_2314_1_1).
- 3-methylbutanoyl-CoA + an [apo BCAA dehydrogenase E2 protein] N6-dihydrolipoyl-L-lysine <=> a [apo BCAA dehydrogenase E2 protein] N6-S-[3-methylbutanoyl]dihydrolipoyl-L-lysine + coenzyme A in the cytosol. dihydrolipoyllysine-residue (3-methylbutanoyl)transferase, encoded by (C_australica_Contig_3215_1_1) or (C_australica_Contig_780_2_4) or (C_australica_Contig_780_2_4 and C_australica_Contig_3215_1_1).
- 4-methyl-2-oxopentanoate + NADPH + H+ => (R)-2-hydroxy-4-methylpentanoate + NADP+ in the cytosol. RXN-17525, encoded by C_australica_Contig_269_12_1.
- a peptide with an N-terminal L-methionine + H2O => L-methionine + a peptide in the cytosol. L-methionine aminopeptidase, encoded by (C_australica_Contig_1470_1_2) or (C_australica_Contig_581_9_5) or (C_australica_Contig_852_2_1) or (C_australica_Contig_59_30_1).
- a peptide with an N-terminal D-amino acid + H2O => a D-amino acid + a peptide in the cytosol. D-aminopeptidase, encoded by (C_australica_Contig_18912_1_1) or (C_australica_Contig_220_1_3).
- an N-carbamoyl D-amino acid + H2O + 2 H+ <=> a D-amino acid + ammonium + CO2 in the cytosol. D-N-carbamoylase, encoded by C_australica_Contig_22025_1_1.
- a D-amino acid + H2O + dioxygen => a 2-oxo carboxylate + ammonium + hydrogen peroxide in the cytosol. D-amino-acid oxidase, encoded by C_australica_Contig_202_1_1.
- a peptide with an N-terminal L-alanine + H2O => L-alanine + a peptide in the cytosol. 3.4.11.2-RXN, encoded by (C_australica_Contig_21369_1_1) or (C_australica_Contig_716_3_4) or (C_australica_Contig_1514_3_2) or (C_australica_Contig_9934_1_1).
- a peptide with an N-terminal L-aspartate + H2O => L-aspartate + a peptide in the cytosol. 3.4.21.92-RXN, encoded by (C_australica_Contig_211_8_1) or (C_australica_Contig_322_14_3).
- a tRNAAsx + L-aspartate + ATP => an L-aspartyl-[tRNAAsx] + diphosphate + AMP in the cytosol. L-aspartate:tRNAAsx ligase (AMP-forming), encoded by C_australica_Contig_2971_2_1.
- L-aspartate + acetyl-CoA => N-acetyl-L-aspartate + coenzyme A + H+ in the cytosol. Acetyl-CoA:L-aspartate N-acetyltransferase, encoded by C_australica_Contig_768_4_1.
- a peptide with an N-terminal Xaa-L-proline + H2O => a proteinogenic amino acid + a peptide with an N-terminal L-proline + H+ in the cytosol. 3.4.11.1-RXN, encoded by (C_australica_Contig_321_10_27) or (C_australica_Contig_579_8_3) or (C_australica_Contig_1179_1_8) or (C_australica_Contig_912_8_1) or (C_australica_Contig_167_24_1) or (C_australica_Contig_177_12_1) or (C_australica_Contig_396_11_3) or (C_australica_Contig_529_12_2) or (C_australica_Contig_4773_1_1) or (C_australica_Contig_2639_2_1) or (C_australica_Contig_7913_1_1) or (C_australica_Contig_16334_1_1).
- a dipetide with an N-terminal L-aspartate + H2O => L-aspartate + a proteinogenic amino acid in the cytosol. PepE gene product (Salmonella typhimurium), encoded by (C_australica_Contig_2807_1_1 and C_australica_Contig_14690_1_1 and C_australica_Contig_19839_1_1) or (C_australica_Contig_4312_1_1) or (C_australica_Contig_21369_1_1).
- a dipeptidyl-peptidase I substrate + H2O => a dipeptide + a peptide + 2 H+ in the cytosol. dipeptidyl-peptidase, encoded by (C_australica_Contig_1512_3_2) or (C_australica_Contig_396_11_3) or (C_australica_Contig_8978_1_1 and C_australica_Contig_16607_1_1 and C_australica_Contig_9954_1_1) or (C_australica_Contig_238_2_4).
- H2O + a dipeptide => 2 a proteinogenic amino acid in the cytosol. MDP, encoded by (C_australica_Contig_944_2_3) or (C_australica_Contig_6160_1_1) or (C_australica_Contig_4094_1_1 and C_australica_Contig_22045_1_1) or (C_australica_Contig_4094_1_1 and C_australica_Contig_6160_1_1 and C_australica_Contig_22045_1_1 and C_australica_Contig_4920_1_1).
- a tripeptidyl-peptidase II substrate + H2O => a tripeptide + a peptide + 2 H+ in the cytosol. TPP, encoded by (C_australica_Contig_159_16_3) or (C_australica_Contig_5946_1_1 and C_australica_Contig_1282_1_1 and C_australica_Contig_2944_1_2 and C_australica_Contig_741_1_1) or (C_australica_Contig_741_1_1) or (C_australica_Contig_5946_1_1 and C_australica_Contig_741_1_1) or (C_australica_Contig_1282_1_1 and C_australica_Contig_2944_1_2) or (C_australica_Contig_19779_1_1 and C_australica_Contig_17880_1_1) or (C_australica_Contig_5946_1_1) or (C_australica_Contig_3094_1_1 and C_australica_Contig_4589_1_1) or (C_australica_Contig_266_7_1).
- a Xaa-Pro dipeptidyl-peptidase substrate + H2O => a dipeptide with a C-terminal L-proline + a peptide in the cytosol. PepX, encoded by C_australica_Contig_3994_1_1.
- a dipeptide with a C-terminal L-proline + H2O => a proteinogenic amino acid + L-proline in the cytosol. X-Pro dipeptidase, encoded by (C_australica_Contig_396_11_3) or (C_australica_Contig_304_9_2) or (C_australica_Contig_16185_1_1) or (C_australica_Contig_19726_1_1) or (C_australica_Contig_7913_1_1).
- H2O + a peptide with proline in the third position => a tripeptide with C-terminal L-proline + a peptide in the cytosol. PTP-A, encoded by C_australica_Contig_9954_1_1.
- a dipeptidyl-peptidase II substrate + H2O => a dipeptide + a peptide + 2 H+ in the cytosol. dipeptidyl-peptidase, encoded by (C_australica_Contig_600_4_1) or (C_australica_Contig_1512_3_2) or (C_australica_Contig_238_2_4) or (C_australica_Contig_396_11_3) or (C_australica_Contig_8978_1_1 and C_australica_Contig_16607_1_1 and C_australica_Contig_9954_1_1).
- a dipeptidyl-peptidase III substrate + H2O => a peptide + a dipeptide + 2 H+ in the cytosol. dipeptidyl-peptidase, encoded by (C_australica_Contig_1512_3_2) or (C_australica_Contig_396_11_3) or (C_australica_Contig_8978_1_1 and C_australica_Contig_16607_1_1 and C_australica_Contig_9954_1_1) or (C_australica_Contig_238_2_4).
- a dipeptidyl-peptidase IV substrate + H2O => a dipeptide + a peptide + 2 H+ in the cytosol. dipeptidyl-peptidase, encoded by (C_australica_Contig_1512_3_2) or (C_australica_Contig_8978_1_1 and C_australica_Contig_16607_1_1 and C_australica_Contig_9954_1_1) or (C_australica_Contig_263_1_5 and C_australica_Contig_8978_1_1 and C_australica_Contig_16607_1_1 and C_australica_Contig_9954_1_1) or (C_australica_Contig_396_11_3) or (C_australica_Contig_238_2_4) or (C_australica_Contig_415_5_1).
- a tripeptidyl-peptidase I substrate + H2O => a peptide + 2 H+ + a tripeptide in the cytosol. tripeptidyl-peptidase, encoded by (C_australica_Contig_159_16_3) or (C_australica_Contig_2042_1_2) or (C_australica_Contig_266_7_1) or (C_australica_Contig_266_6_1).
- a peptidyl-dipeptidase Dcp substrate + H2O => a peptide + a dipeptide in the cytosol. dipeptidyl carboxypeptidase, encoded by C_australica_Contig_7525_1_1.
- a carboxypeptidase C substrate + H2O => a peptide + a proteinogenic amino acid in the cytosol. 3.4.11.1-RXN, encoded by C_australica_Contig_2879_2_1.
- a [peptide]-with a C-terminal L-arginine + H2O => a peptide + L-arginine in the cytosol. CPM, encoded by (C_australica_Contig_440_3_1) or (C_australica_Contig_318_4_1 and C_australica_Contig_63_1_1 and C_australica_Contig_979_5_1) or (C_australica_Contig_1778_3_1) or (C_australica_Contig_463_4_2) or (C_australica_Contig_1596_1_5 and C_australica_Contig_979_5_1 and C_australica_Contig_318_4_1 and C_australica_Contig_63_1_1 and C_australica_Contig_67_6_2 and C_australica_Contig_1030_5_1 and C_australica_Contig_54_3_1 and C_australica_Contig_692_8_2) or (C_australica_Contig_1030_4_1) or (C_australica_Contig_2879_2_1) or (C_australica_Contig_1596_1_5 and C_australica_Contig_979_5_1 and C_australica_Contig_318_4_1 and C_australica_Contig_63_1_1 and C_australica_Contig_1030_4_1 and C_australica_Contig_67_6_2 and C_australica_Contig_1030_5_1 and C_australica_Contig_54_3_1 and C_australica_Contig_692_8_2) or (C_australica_Contig_2009_4_1).
- L-arginine + ATP <=> H+ + Nω-phospho-L-arginine + ADP in the cytosol. ATP:L-arginine N-phosphotransferase, encoded by C_australica_Contig_433_11_1.
- a carboxypeptidase T substrate + H2O => a peptide + a proteinogenic amino acid in the cytosol. 3.4.11.1-RXN, encoded by C_australica_Contig_5773_1_1.
- a carboxypeptidase Taq substrate + H2O => a proteinogenic amino acid + a peptide in the cytosol. 3.4.11.1-RXN, encoded by C_australica_Contig_374_9_10.
- a [protein] with C-terminal α-L-glutamate + H2O => a peptide + L-glutamate in the cytosol. Folatepolyglutamate(n), encoded by (C_australica_Contig_776_1_2) or (C_australica_Contig_653_7_3) or (C_australica_Contig_1107_2_4) or (C_australica_Contig_1022_13_1) or (C_australica_Contig_770_1_2) or (C_australica_Contig_4782_2_1).
- a cathepsin X substrate + H2O => a peptide + an L-amino acid in the cytosol. 3.4.21.92-RXN, encoded by (C_australica_Contig_686_3_13) or (C_australica_Contig_14_29_1) or (C_australica_Contig_985_4_3) or (C_australica_Contig_63_21_1 and C_australica_Contig_17_5_4) or (C_australica_Contig_368_4_17).
- a [peptide] with N-terminal β aspartate + H2O => L-aspartate + a peptide in the cytosol. beta-aspartyl dipeptidase, encoded by C_australica_Contig_21452_1_1.
- H2O + type-1 transmembrane proteins => cleaved type-1 transmembrane proteins in the cytosol. rhomboid protease, encoded by C_australica_Contig_11581_1_1 and C_australica_Contig_133_7_1 and C_australica_Contig_2366_1_2.
- H2O + a SpoIVB peptidase Precursor => a SpoIVB peptidase in the cytosol. SpoIVB peptidase, encoded by (C_australica_Contig_11868_1_1) or (C_australica_Contig_3861_2_1).
- a trypsin substrate + H2O => a peptide + a peptide in the cytosol. 3.4.21.92-RXN, encoded by C_australica_Contig_9138_1_1.
- a fibrin + H2O => a peptide + a peptide in the cytosol. actase, encoded by (C_australica_Contig_1248_4_1) or (C_australica_Contig_429_12_1) or (C_australica_Contig_1035_5_1) or (C_australica_Contig_773_7_1 and C_australica_Contig_2144_2_1 and C_australica_Contig_1102_3_1 and C_australica_Contig_773_6_2) or (C_australica_Contig_1999_1_5).
- H2O + repressor LexA => cleaved repressor LexA in the cytosol. LexA repressor, encoded by (C_australica_Contig_21057_1_1) or (C_australica_Contig_2682_2_1).
- a peptide with a leader sequence + H2O => a peptide + a leader sequence in the cytosol. Escherichia coli leader peptidase, encoded by (C_australica_Contig_143_37_2) or (C_australica_Contig_233_5_2) or (C_australica_Contig_1_17_1) or (C_australica_Contig_177_5_2) or (C_australica_Contig_233_5_2 and C_australica_Contig_143_37_2) or (C_australica_Contig_704_1_1) or (C_australica_Contig_18183_1_1) or (C_australica_Contig_14764_1_1).
- a calpain-3 substrate + H2O => 2 a peptide + 2 H+ in the cytosol. 3.4.22.54-RXN, encoded by C_australica_Contig_93_17_1.
- H2O + a small ubiquitin-like modifier (SUMO) propeptide => a mature small ubiquitin-like modifier (SUMO) peptide in the cytosol. Smt3-protein conjugate proteinase, encoded by (C_australica_Contig_331_6_1) or (C_australica_Contig_65_36_7) or (C_australica_Contig_764_1_1) or (C_australica_Contig_1990_1_2) or (C_australica_Contig_497_8_3) or (C_australica_Contig_153_12_1) or (C_australica_Contig_129_25_1) or (C_australica_Contig_153_11_1) or (C_australica_Contig_1990_1_2 and C_australica_Contig_129_25_1) or (C_australica_Contig_206_3_1) or (C_australica_Contig_172_12_1) or (C_australica_Contig_640_4_1).
- H2O + a chymosin substrate => 2 a peptide + 2 H+ in the cytosol. chymosin, encoded by (C_australica_Contig_34_27_1) or (C_australica_Contig_857_8_1).
- a type IV prepilin + H2O => a [protein] C-terminal glycine + an N-terminal L-phenylalanyl-[type IV prepilin] in the cytosol. prepilin peptidase, encoded by (C_australica_Contig_2233_1_1) or (C_australica_Contig_13534_1_1).
- H2O + a collagen => 2 a peptide + 2 H+ in the cytosol. Achromobacter iophagus collagenase, encoded by (C_australica_Contig_1777_3_1) or (C_australica_Contig_1702_4_1).
- an insulysin substrate + H2O => 2 a peptide + 2 H+ in the cytosol. IDE, encoded by (C_australica_Contig_699_6_1) or (C_australica_Contig_729_6_5) or (C_australica_Contig_699_5_1 and C_australica_Contig_729_6_5).
- a mitochondrial preprotein including a mitochondrial targeting sequence + H2O => an MPP-processed mitochondrial protein + a peptide in the cytosol. MPP, encoded by (C_australica_Contig_23_19_2) or (C_australica_Contig_16_15_1) or (C_australica_Contig_656_1_3) or (C_australica_Contig_17217_1_1) or (C_australica_Contig_565_6_2) or (C_australica_Contig_110_8_1) or (C_australica_Contig_293_15_1) or (C_australica_Contig_2318_1_1) or (C_australica_Contig_17217_1_1 and C_australica_Contig_2318_1_1) or (C_australica_Contig_595_8_1).
- an MPP-processed mitochondrial protein + H2O => an octapeptide + a fully-processed mitochondrial protein in the cytosol. MIP, encoded by (C_australica_Contig_263_11_1) or (C_australica_Contig_738_4_1).
- H2O + big endothelin => endothelin 1 + a peptide in the cytosol. ECE-1, encoded by C_australica_Contig_25_12_2.
- an N-acylated-D-amino acid + H2O => a D-amino acid + a carboxylate in the cytosol. D-aminoacylase, encoded by C_australica_Contig_1234_4_1.
- an N-carbamoyl-L-amino acid + H2O + 2 H+ => an L-amino acid + ammonium + CO2 in the cytosol. L-N-carbamoylase, encoded by (C_australica_Contig_13869_1_1) or (C_australica_Contig_19867_1_1).
- an N-acyl-L-homoserine lactone + H2O => L-homoserine lactone + a carboxylate in the cytosol. AHL-acylase, encoded by (C_australica_Contig_1333_1_1 and C_australica_Contig_3645_1_1) or (C_australica_Contig_5897_1_1 and C_australica_Contig_6330_1_1) or (C_australica_Contig_5547_1_1).
- a nitrile + 2 H2O => a carboxylate + ammonium in the cytosol. 3.5.5.1-RXN, encoded by (C_australica_Contig_5659_1_1) or (C_australica_Contig_512_7_1).
- H2O + P1,P4-bis(5'-guanosyl) tetraphosphate => GTP + GMP + 2 H+ in the cytosol. P1,P4-Bis(5'-nucleosyl)-tetraphosphate nucleotidohydrolase, encoded by C_australica_Contig_1096_5_2.
- H2O + a pyrophosphate-containing inositol phosphate => phosphate + a myo-inositol-polyphosphate in the cytosol. DIPP, encoded by (C_australica_Contig_410_10_1) or (C_australica_Contig_989_5_2) or (C_australica_Contig_410_11_2) or (C_australica_Contig_1545_1_2).
- a phospholipid [extracellular] + ATP [cytosol] + H2O [cytosol] => a phospholipid [cytosol] + ADP [cytosol] + phosphate [cytosol] + H+ [cytosol]. ATP phosphohydrolase (phospholipid-flipping), encoded by (C_australica_Contig_28_11_1) or (C_australica_Contig_338_7_1) or (C_australica_Contig_6_40_6) or (C_australica_Contig_420_6_1) or (C_australica_Contig_899_1_38) or (C_australica_Contig_1244_1_80) or (C_australica_Contig_28_12_1) or (C_australica_Contig_333_8_1).
- H2O [cytosol] + K+ [extracellular] + ATP [cytosol] + H+ [cytosol] => ADP [cytosol] + phosphate [cytosol] + H+ [cytosol] + K+ [cytosol]. Potassium ABC transporter, encoded by C_australica_Contig_825_5_5.
- H2O [cytosol] + a polar amino acid [extracellular] + ATP [cytosol] => phosphate [cytosol] + a polar amino acid [cytosol] + ADP [cytosol]. L-Glutamate-ABC transport, encoded by (C_australica_Contig_9884_1_1) or (C_australica_Contig_12797_1_1) or (C_australica_Contig_20641_1_1).
- an oligopeptide [extracellular] + H2O [cytosol] + ATP [cytosol] => an oligopeptide [cytosol] + phosphate [cytosol] + ADP [cytosol] + H+ [cytosol]. Dipeptide transport via ABC system (ala-asp), encoded by (C_australica_Contig_6091_1_1) or (C_australica_Contig_12_21_1).
- an oligopeptide + H2O => 2 a peptide in the cytosol. 68000-M signalpeptide hydrolase, encoded by (C_australica_Contig_242_1_1) or (C_australica_Contig_238_2_4) or (C_australica_Contig_13848_1_1).
- H2O + an oligopeptide => 2 a peptide in the cytosol. 68000-M signalpeptide hydrolase, encoded by (C_australica_Contig_263_14_1) or (C_australica_Contig_263_11_1).
- H2O + an oligopeptide => 2 a peptide in the cytosol. 68000-M signalpeptide hydrolase, encoded by (C_australica_Contig_172_1_1) or (C_australica_Contig_1630_3_1 and C_australica_Contig_10664_1_1) or (C_australica_Contig_10664_1_1) or (C_australica_Contig_1630_3_1) or (C_australica_Contig_7525_1_1).
- Cd2+ [cytosol] + ATP [cytosol] + H2O [cytosol] => Cd2+ [extracellular] + ADP [cytosol] + phosphate [cytosol] + H+ [cytosol]. cadmium transport out via ABC system, encoded by C_australica_Contig_6087_1_1 and C_australica_Contig_8122_1_1.
- Fe3+ [extracellular] + ATP [cytosol] + H2O [cytosol] => Fe3+ [cytosol] + ADP [cytosol] + phosphate [cytosol] + H+ [cytosol]. Fe3+-ABC transport, encoded by (C_australica_Contig_11109_2_1) or (C_australica_Contig_4378_1_1) or (C_australica_Contig_423_6_2) or (C_australica_Contig_2915_1_1) or (C_australica_Contig_4941_2_1).
- Fe3+ + a reduced c-type cytochrome <=> Fe2+ + an oxidized c-type cytochrome in the cytosol. iron-cytochrome-c reductase, encoded by (C_australica_Contig_1200_7_10) or (C_australica_Contig_1125_3_1).
- L-ascorbate + 2 an oxidized c-type cytochrome => dehydroascorbate + 2 a reduced c-type cytochrome + 2 H+ in the cytosol. RXN-12876, no gene assigned.
- trimethylamine N-oxide + 2 a reduced c-type cytochrome + 3 H+ => trimethylamine + 2 an oxidized c-type cytochrome + H2O in the cytosol. TMAO reductase, encoded by C_australica_Contig_6101_1_1.
- L-galactono-1,4-lactone + 4 an oxidized c-type cytochrome => dehydroascorbate + 4 a reduced c-type cytochrome + 5 H+ in the cytosol. L-galactonolactone dehydrogenase, encoded by (C_australica_Contig_373_13_1) or (C_australica_Contig_998_3_1) or (C_australica_Contig_288_8_1) or (C_australica_Contig_998_3_1 and C_australica_Contig_24_26_2).
- hydrogen peroxide + 2 a reduced c-type cytochrome + 2 H+ => 2 H2O + 2 an oxidized c-type cytochrome in the cytosol. apocytochrome c peroxidase, encoded by (C_australica_Contig_905_11_3) or (C_australica_Contig_735_8_6) or (C_australica_Contig_1307_11_1) or (C_australica_Contig_624_4_2 and C_australica_Contig_735_8_6) or (C_australica_Contig_3517_1_1) or (C_australica_Contig_624_4_2) or (C_australica_Contig_887_2_4) or (C_australica_Contig_2075_1_3) or (C_australica_Contig_4363_1_1).
- 4 Fe2+ + 4 H+ + dioxygen => 4 Fe3+ + 2 H2O in the cytosol. Fe(II):oxygen oxidoreductase, encoded by (C_australica_Contig_458_4_2) or (C_australica_Contig_244_14_1).
- enterobactin + Fe3+ => iron(III)-enterobactin complex + 6 H+ in the cytosol. RXN-20002, no gene assigned.
- a polyamine [extracellular] + H2O [cytosol] + ATP [cytosol] => a polyamine [cytosol] + phosphate [cytosol] + ADP [cytosol] + H+ [cytosol]. ATP phosphohydrolase (polyamine-importing), encoded by C_australica_Contig_423_6_2.
- ATP [cytosol] + H2O [cytosol] + Mn2+ [extracellular] => ADP [cytosol] + phosphate [cytosol] + H+ [cytosol] + Mn2+ [cytosol]. ABC-type manganese transporter, encoded by (C_australica_Contig_1556_1_11) or (C_australica_Contig_55_6_1).
- 4 Mn2+ + 2 dioxygen + 4 H2O => 4 MnIVO2 + 8 H+ in the cytosol. RXN-18154, encoded by (C_australica_Contig_1527_1_2) or (C_australica_Contig_20736_1_1) or (C_australica_Contig_978_3_1).
- ATP [cytosol] + guanine [cytosol] + H2O [cytosol] => ADP [cytosol] + guanine [extracellular] + phosphate [cytosol] + H+ [cytosol]. ABC-type guanine transporter, encoded by C_australica_Contig_157_16_7.
- ATP [cytosol] + a capsular polysaccharide [cytosol] + H2O [cytosol] => a capsular polysaccharide [extracellular] + phosphate [cytosol] + ADP [cytosol]. ATP phosphohydrolase (capsular-polysaccharide-exporting), encoded by C_australica_Contig_5171_2_1.
- H2O [cytosol] + heme b [extracellular] + ATP [cytosol] <=> heme b [cytosol] + ADP [cytosol] + phosphate [cytosol] + H+ [cytosol]. protoheme transport via ABC system, encoded by (C_australica_Contig_7871_1_1) or (C_australica_Contig_11101_1_1 and C_australica_Contig_18063_1_1 and C_australica_Contig_12870_1_1).
- an antigen peptide [cytosol] + H2O [cytosol] + ATP [cytosol] => an antigen peptide [extracellular] + phosphate [cytosol] + ADP [cytosol] + H+ [cytosol]. ATP phosphohydrolase (peptide-exporting), encoded by (C_australica_Contig_1587_1_1) or (C_australica_Contig_6091_1_1) or (C_australica_Contig_12_21_1).
- ATP [cytosol] + a xenobiotic [cytosol] + H2O [cytosol] => ADP [cytosol] + phosphate [cytosol] + a xenobiotic [extracellular]. Puromycin efflux  via ABC system, encoded by (C_australica_Contig_238_5_30 and C_australica_Contig_629_2_5) or (C_australica_Contig_54_24_5) or (C_australica_Contig_1323_1_2).
- H+ [cytosol] + ATP [cytosol] + H2O [cytosol] => 2 H+ [extracellular] + ADP [cytosol] + phosphate [cytosol]. P-type proton-exporting transporter, encoded by (C_australica_Contig_323_7_1) or (C_australica_Contig_2108_1_1) or (C_australica_Contig_373_6_1) or (C_australica_Contig_189_4_4) or (C_australica_Contig_1181_3_1) or (C_australica_Contig_605_6_3) or (C_australica_Contig_106_35_1) or (C_australica_Contig_693_10_1 and C_australica_Contig_2578_1_1) or (C_australica_Contig_835_9_1).
- ATP [cytosol] + 2 K+ [extracellular] + 3 Na+ [cytosol] + H2O [cytosol] => 2 K+ [cytosol] + 3 Na+ [extracellular] + phosphate [cytosol] + ADP [cytosol] + H+ [cytosol]. ATP phosphohydrolase (Na+/K+-exchanging), encoded by C_australica_Contig_825_5_5.
- a microtubule + ATP + H2O => an α/β tubulin heterodimer + ADP + phosphate + H+ in the cytosol. microtubule severing ATPase, encoded by (C_australica_Contig_825_4_1) or (C_australica_Contig_969_4_1) or (C_australica_Contig_419_12_2) or (C_australica_Contig_300_1_3) or (C_australica_Contig_1206_5_2) or (C_australica_Contig_1330_1_1) or (C_australica_Contig_419_11_1).
- D-dopachrome + H+ => 5,6-dihydroxyindole + CO2 in the cytosol. D-dopachrome carboxy-lyase, encoded by (C_australica_Contig_6321_1_1 and C_australica_Contig_385_10_4) or (C_australica_Contig_650_9_3).
- (2S,3S)-2,3-dihydroxy-5-oxohexanedioate => pyruvate + tartronate semialdehyde in the cytosol. rxn02346, encoded by C_australica_Contig_6258_1_1.
- 1-aminocyclopropane-1-carboxylate + H2O => ammonium + 2-oxobutanoate in the cytosol. 1-Aminocyclopropane-1-carboxylate endolyase (deaminating), encoded by (C_australica_Contig_501_11_1) or (C_australica_Contig_21000_1_1).
- (R)-2-hydroxybutanoate + NADP+ <=> 2-oxobutanoate + NADPH + H+ in the cytosol. (R)-2-hydroxybutanoate dehydrogenase (NADP+), encoded by C_australica_Contig_269_12_1.
- H2O + cyclohexyl-isocyanide => N-cyclohexylformamide in the cytosol. N-cyclohexylformamide hydro-lyase, encoded by C_australica_Contig_15676_1_1.
- 2,3-diaminopropanoate + H2O => 2 ammonium + pyruvate in the cytosol. 2,3-diaminopropanoate ammonia-lyase, encoded by C_australica_Contig_2907_1_1.
- H+ + 4,5-dihydroxyphthalate <=> CO2 + protocatechuate in the cytosol. 4,5-Dihydroxyphthalate carboxy-lyase, encoded by C_australica_Contig_2533_4_1.
- a (2S)-2-methylacyl-CoA <=> a (2R)-2-methylacyl-CoA in the cytosol. 2-methylacyl-CoA 2-epimerase, encoded by C_australica_Contig_4774_1_1.
- a protein with incorrect disulfide bonds => a protein with correct disulfide bonds in the cytosol. Protein disulfide isomerase, encoded by (C_australica_Contig_1737_1_1) or (C_australica_Contig_1195_4_2) or (C_australica_Contig_198_2_2) or (C_australica_Contig_131_11_1) or (C_australica_Contig_442_11_1) or (C_australica_Contig_289_4_9) or (C_australica_Contig_38_26_10) or (C_australica_Contig_68_3_1) or (C_australica_Contig_1183_2_2 and C_australica_Contig_367_9_1) or (C_australica_Contig_455_6_2 and C_australica_Contig_1003_6_3) or (C_australica_Contig_78_18_1) or (C_australica_Contig_19_21_1) or (C_australica_Contig_443_8_2) or (C_australica_Contig_520_4_1) or (C_australica_Contig_199_4_1) or (C_australica_Contig_9_15_2) or (C_australica_Contig_1086_5_1) or (C_australica_Contig_124_5_1).